# Nicotinate and nicotinamide metabolism - Brenneria izadpanahii
KEGG pathway biz00760
Organism: Brenneria izadpanahii (Prokaryotes > Bacteria > Enterobacteria > Brenneria)
Derived from the reference map by orthology, which does not show that the pathway is active here.
Class: Metabolism > Metabolism of cofactors and vitamins

NAD biosynthesis, aspartate => quinolinate => NAD (module M00115, complete in this genome):
(1) L-Aspartate => Iminoaspartate. L-Aspartate + Oxygen <=> Iminoaspartate + Hydrogen peroxide (R00481, EC 1.4.3.16). Catalysed by L-aspartate oxidase: nadB (HC231_05700).
(2) Iminoaspartate => Quinolinate. Quinolinate + 2 H2O + Orthophosphate <=> Iminoaspartate + Glycerone phosphate (R04292, EC 2.5.1.72). Catalysed by quinolinate synthase: nadA (HC231_16425).
(3) Quinolinate => Nicotinate D-ribonucleotide. Nicotinate D-ribonucleotide + Diphosphate + CO2 <=> Quinolinate + 5-Phospho-alpha-D-ribose 1-diphosphate (R03348, EC 2.4.2.19). Catalysed by nicotinate-nucleotide pyrophosphorylase (carboxylating): nadC (HC231_03710).
(4) Nicotinate D-ribonucleotide <=> Deamino-NAD+. ATP + Nicotinate D-ribonucleotide <=> Diphosphate + Deamino-NAD+ (R03005, EC 2.7.7.1, 2.7.7.18). Catalysed by nicotinate-nucleotide adenylyltransferase: nadD (HC231_16800); HTH-type transcriptional regulator, transcriptional repressor of NAD biosynthesis genes: nadR (HC231_21090).
(5) Deamino-NAD+ => NAD+. ATP + Deamino-NAD+ + Ammonia <=> AMP + Diphosphate + NAD+ (R00189, EC 6.3.1.5). Catalysed by NAD+ synthase: nadE (HC231_10235).

Further reactions:
  Maleamate => Maleic acid. Maleic acid + Ammonia <=> Maleamate + H2O (R03540, EC 3.5.1.107). Catalysed by maleamate amidohydrolase: HC231_17115.
  Succinate semialdehyde => Succinate. Succinate semialdehyde + NAD+ + H2O <=> Succinate + NADH + H+ (R00713, EC 1.2.1.16). Catalysed by succinate-semialdehyde dehydrogenase / glutarate-semialdehyde dehydrogenase: HC231_10120, HC231_11550.
  Succinate semialdehyde => Succinate. Succinate semialdehyde + NADP+ + H2O <=> Succinate + NADPH + H+ (R00714, EC 1.2.1.16, 1.2.1.79). Catalysed by succinate-semialdehyde dehydrogenase / glutarate-semialdehyde dehydrogenase: HC231_10120, HC231_11550.
  Nicotinate D-ribonucleotide <=> Nicotinate. Nicotinate D-ribonucleotide + Diphosphate + ADP + Orthophosphate <=> Nicotinate + 5-Phospho-alpha-D-ribose 1-diphosphate + ATP + H2O + H+ (R01724, EC 6.3.4.21). Catalysed by nicotinate phosphoribosyltransferase: pncB (HC231_09455).
  Nicotinate D-ribonucleotide => Nicotinate D-ribonucleoside. Nicotinate D-ribonucleotide + H2O <=> Nicotinate D-ribonucleoside + Orthophosphate (R03346, EC 3.1.3.5). Catalysed by 5'-nucleotidase / UDP-sugar diphosphatase: HC231_17230.
  Nicotinate D-ribonucleoside <=> Nicotinate. Nicotinate D-ribonucleoside + Orthophosphate <=> Nicotinate + alpha-D-Ribose 1-phosphate + H+ (R02295, EC 2.4.2.1). Catalysed by purine-nucleoside phosphorylase: xapA (HC231_18835); purine-nucleoside phosphorylase: deoD (HC231_20085).
  Deamino-NAD+ => Nicotinate D-ribonucleotide. Deamino-NAD+ + H2O <=> AMP + Nicotinate D-ribonucleotide (R03004, EC 3.6.1.22, 3.6.1.9). Catalysed by NAD+ diphosphatase: nudC (HC231_22325); nucleoside triphosphate diphosphatase: mazG (HC231_04500).
  Nicotinamide => Nicotinate. Nicotinamide + H2O <=> Nicotinate + Ammonia (R01268, EC 3.5.1.19). Catalysed by nicotinamidase/pyrazinamidase: pncA (HC231_10595).
  NAD+ => Nicotinamide D-ribonucleotide. NAD+ + H2O <=> AMP + Nicotinamide D-ribonucleotide (R00103, EC 3.6.1.22, 3.6.1.9). Catalysed by NAD+ diphosphatase: nudC; nucleoside triphosphate diphosphatase: mazG.
  Nicotinamide D-ribonucleotide <=> NAD+. ATP + Nicotinamide D-ribonucleotide <=> Diphosphate + NAD+ (R00137, EC 2.7.7.1, 2.7.7.18). Catalysed by nicotinate-nucleotide adenylyltransferase: nadD; HTH-type transcriptional regulator, transcriptional repressor of NAD biosynthesis genes: nadR.
  NAD+ => NADP+. ATP + NAD+ <=> ADP + NADP+ (R00104, EC 2.7.1.23). Catalysed by NAD+ kinase: nadK (HC231_19115).
  NAD+ <=> NADP+. NADPH + NAD+ <=> NADP+ + NADH (R00112, EC 1.6.1.1). Catalysed by NAD(P) transhydrogenase: sthA (HC231_22515).
  NAD+ => Nicotinamide. NAD+ + Histone N6-acetyl-L-lysine + H2O <=> Nicotinamide + Histone-L-lysine + O-Acetyl-ADP-ribose + H+ (R10633, EC 2.3.1.286). Catalysed by NAD-dependent protein deacetylase/lipoamidase: cobB (HC231_13360).
  NAD+ => Nicotinamide. NAD+ + Protein N6-acetyl-L-lysine + H2O <=> Nicotinamide + Protein lysine + O-Acetyl-ADP-ribose + H+ (R10634, EC 2.3.1.286). Catalysed by NAD-dependent protein deacetylase/lipoamidase: cobB.
  NAD+ <=> NADP+. NADPH + NAD+ + H+ <=> NADP+ + NADH + H+ (R13176, EC 7.1.1.1). Catalysed by proton-translocating NAD(P)+ transhydrogenase subunit alpha: pntA (HC231_11120).
  Nicotinamide D-ribonucleotide => Nicotinate D-ribonucleotide. Nicotinamide D-ribonucleotide + H2O <=> Nicotinate D-ribonucleotide + Ammonia (R02322, EC 3.5.1.42). Catalysed by nicotinamide-nucleotide amidase: pncC (HC231_05175).
  Nicotinamide D-ribonucleotide => Nicotinamide-beta-riboside. Nicotinamide D-ribonucleotide + H2O <=> Nicotinamide-beta-riboside + Orthophosphate (R02323, EC 3.1.3.5). Catalysed by 5'-nucleotidase / UDP-sugar diphosphatase: HC231_17230.
  Nicotinamide-beta-riboside <=> Nicotinamide. Nicotinamide-beta-riboside + Orthophosphate <=> Nicotinamide + alpha-D-Ribose 1-phosphate (R02294, EC 2.4.2.1). Catalysed by purine-nucleoside phosphorylase: xapA; purine-nucleoside phosphorylase: deoD.
  Nicotinamide-beta-riboside => Nicotinamide D-ribonucleotide. ATP + Nicotinamide-beta-riboside <=> ADP + Nicotinamide D-ribonucleotide (R02324, EC 2.7.1.22). Catalysed by HTH-type transcriptional regulator, transcriptional repressor of NAD biosynthesis genes: nadR.

Compounds on the reference map, across all species:
NAD+; NADP+; Pyruvate; Succinate; L-Aspartate; Glycerone phosphate; Fumarate; Nicotinamide; Propanoate; Succinate semialdehyde; Nicotinate; 4-Aminobutanoate; Nicotinamide D-ribonucleotide; Nicotine; Deamino-NAD+; 2,3-Dimethylmaleate; 6-Hydroxynicotinate; (S)-6-Hydroxynicotine; 2,5-Dihydroxypyridine; Nicotinate D-ribonucleotide; 6-Hydroxypseudooxynicotine; Maleic acid; Maleamate; Methylitaconate; 1-Methylnicotinamide; 2-Methyleneglutarate; (R)-6-Hydroxynicotine; 2,6-Dihydroxypyridine; Nicotinamide-beta-riboside; 2,3,6-Trihydroxypyridine; (2R,3S)-2,3-Dimethylmalate; Quinolinate; 6-Oxo-1,4,5,6-tetrahydronicotinate; Nicotinurate; Iminoaspartate; Nicotinate D-ribonucleoside; N1-Methyl-2-pyridone-5-carboxamide; N1-Methyl-4-pyridone-5-carboxamide; 1-Methylpyrrolinium; 2,6-Dihydroxynicotinate; 2,6-Dihydroxypseudooxynicotine; 4-Methylaminobutyrate; 2,6-Dihydroxy-N-methylmyosmine; Blue pigment; 2-Formylglutarate; (R)-Nicotine; (S)-2-(Hydroxymethyl)glutarate; N-Formylmaleamic acid; 4-Oxo-1-(3-pyridyl)-1-butanone; 3-Succinoylpyridine; 6-Hydroxy-3-succinoylpyridine; Pseudooxynicotine; 3,3'-Bipyridine-2,2',5,5',6,6'-hexol; N-Methylmyosmine; 5-(6-Hydroxypyridin-3-yl)-1-methyl-3,4-dihydro-2H-pyrrol-1-ium

Modules complete in this genome:
  NAD biosynthesis, aspartate => quinolinate => NAD (M00115)

Related pathways:
  Citrate cycle (TCA cycle); Alanine, aspartate and glutamate metabolism; Tryptophan metabolism; Pyruvate metabolism; C5-Branched dibasic acid metabolism
